L-serine biosynthesis in Vreelandella hamiltonii

Class: Amino-acid biosynthesis. Proteins placed by automatic annotation (unreviewed entries).

Sub-pathway: L-serine from 3-phospho-D-glycerate
Step 1 of 3: phosphoglycerate dehydrogenase (EC 1.1.1.95); 2-oxoglutarate reductase (EC 1.1.1.399). Genes: serA (GCM10007157_20740, A0A8H9I2P5)
  (2R)-3-phosphoglycerate + NAD(+) = 3-phosphooxypyruvate + NADH + H(+) [RHEA:12641]
  (R)-2-hydroxyglutarate + NAD(+) = 2-oxoglutarate + NADH + H(+) [RHEA:49612]
Step 2 of 3: phosphoserine transaminase (EC 2.6.1.52). Genes: serC (GCM10007157_29410, A0A8H9LXF9)
  O-phospho-L-serine + 2-oxoglutarate = 3-phosphooxypyruvate + L-glutamate [RHEA:14329]
  4-(phosphooxy)-L-threonine + 2-oxoglutarate = (R)-3-hydroxy-2-oxo-4-phosphooxybutanoate + L-glutamate [RHEA:16573]
Step 3 of 3: phosphoserine phosphatase (EC 3.1.3.3). Genes: GCM10007157_08510 (A0A8H9I1N5)
  O-phospho-L-serine + H2O = L-serine + phosphate [RHEA:21208]
  O-phospho-D-serine + H2O = D-serine + phosphate [RHEA:24873]
